A KEGG organism pathway
Organism: Streptomyces violaceoruber (Prokaryotes > Bacteria > Actinomycetota > Streptomyces)
Genes are placed on KEGG's reference pathway by orthology. The organism may not use every step.

[Reactions]
  Chorismate => 2-Amino-2-deoxyisochorismate. 2-Amino-2-deoxyisochorismate + L-Glutamate <=> Chorismate + L-Glutamine (R08956, EC 2.6.1.86). Catalysed by 2-amino-4-deoxychorismate synthase: B1H20_07495.
  Chorismate => Anthranilate. Chorismate + L-Glutamine <=> Anthranilate + Pyruvate + L-Glutamate (R00986, EC 4.1.3.27). Catalysed by anthranilate synthase component I: B1H20_07105.

The pathway described above: Phenazine biosynthesis - Streptomyces violaceoruber
KEGG pathway svu00405
Class: Metabolism > Biosynthesis of other secondary metabolites
